EMBL GEMs Dysgonomonas capnocytophagoides DSM 22835: Citric Acid Cycle
Organism: Dysgonomonas capnocytophagoides DSM 22835
6 reactions and 8 genes.
The model file names no subsystems; reactions are grouped by the subsystem or pathway that their identifiers have in BiGG, VMH, KEGG or MetaCyc, so a group may be only a fragment of its pathway.

1. Fumarase, EC 4.2.1.2
   Fumarate + H2O ⇌ L-Malate  (cytosol)
   Genes: WP_026626431.1 or WP_026627682.1

2. Malate dehydrogenase, EC 1.1.1.37
   L-Malate + NAD+ ⇌ H+ + NADH + Oxaloacetate  (cytosol)
   Genes: mdh or WP_026627223.1

3. Citrate synthase, EC 2.3.3.3
   Acetyl-CoA + H2O + Oxaloacetate → Citrate + CoA + H+  (cytosol)
   Genes: WP_035331572.1

4. Aconitase, EC 4.2.1.3
   Citrate ⇌ Isocitrate  (cytosol)
   Genes: WP_026626197.1

5. Isocitrate dehydrogenase (NADP), EC 1.1.1.42
   Isocitrate + NADP+ ⇌ 2-Oxoglutarate + CO2 + NADPH  (cytosol)
   Genes: WP_026626195.1

6. 2 oxoglutarate decarboxylase, EC 4.1.1.71
   2-Oxoglutarate + H+ → CO2 + Succinic semialdehyde  (cytosol)
   Genes: WP_026627426.1

Genes: WP_026626197.1, WP_035331572.1, WP_026626431.1, WP_026627682.1, WP_026626195.1, mdh, WP_026627223.1, WP_026627426.1